Bacterial secretion system - Collinsella sp. zg1085
KEGG pathway coll03070
Organism: Collinsella sp. zg1085 (Prokaryotes > Bacteria > Actinomycetota > Collinsella)
Genes are placed on KEGG's reference pathway by orthology. The organism may not use every step.
Class: Environmental Information Processing > Membrane transport

[Genes]
- secE (KPC83_01945): preprotein translocase subunit SecE [K03073]
- secG (KPC83_04975): preprotein translocase subunit SecG [K03075]
- secY (KPC83_01625): preprotein translocase subunit SecY [K03076]
- KPC83_06320: preprotein translocase subunit YajC [K03210]
- KPC83_07150: YidC/Oxa1 family membrane protein insertase [K03217]
- secA (KPC83_02110): preprotein translocase subunit SecA [K03070; EC 7.4.2.8]
- ftsY (KPC83_04535): signal recognition particle-docking protein FtsY [K03110]
- ffh (KPC83_04530): signal recognition particle protein [K03106; EC 3.6.5.4]
- tatA (KPC83_01850): twin-arginine translocase TatA/TatE family subunit [K03116]
- tatC (KPC83_05950): twin-arginine translocase subunit TatC [K03118]
